Organism: Brassica rapa ssp. Pekinensis
Source: ChinesecabbageCyc enzyme list, placed on PMN pathways by enzyme name (computationally predicted pathway/genome database)

Reactions in order:
1. (6R)-L-erythro-5,6,7,8-tetrahydrobiopterin + L-tryptophan + dioxygen => 5-hydroxy-L-tryptophan + 4a-hydroxy-L-erythro-5,6,7,8-tetrahydrobiopterin (EC 1.14.16.4)
   no enzyme is linked to this step in the database
2. 5-hydroxy-L-tryptophan + H+ => serotonin + CO2 (EC 4.1.1.28)
   no enzyme is linked to this step in the database
3. acetyl-CoA + serotonin => H+ + coenzyme A + N-acetyl-serotonin (EC 2.3.1.87)
   no enzyme is linked to this step in the database
4. S-adenosyl-L-methionine + N-acetyl-serotonin => H+ + S-adenosyl-L-homocysteine + melatonin (EC 2.1.1.4)
   enzyme: hydroxyindole O-methyltransferase, encoded by BRAA03G014120.3.5C, BRAA03G054770.3.5C, BRAA09G030670.3.5C, BRAA03G060420.3.5C, BRAA03G060430.3.5C, BRAA10G012600.3.5C, BRAA10G012620.3.5C, BRAA01G018550.3.5C, BRAA01G018560.3.5C, BRAA02G014470.3.5C, BRAA08G015890.3.5C

Genes (11): BRAA03G014120.3.5C, BRAA03G054770.3.5C, BRAA09G030670.3.5C, BRAA03G060420.3.5C, BRAA03G060430.3.5C, BRAA10G012600.3.5C, BRAA10G012620.3.5C, BRAA01G018550.3.5C, BRAA01G018560.3.5C, BRAA02G014470.3.5C, BRAA08G015890.3.5C

This is the pathway serotonin and melatonin biosynthesis

Identifier: PWY-6030
Pathway class: Hormone, Neurotransmitter, and Signaling Molecule Biosynthesis
Evidence in the reference record: computational

Summary (from the reference record of this pathway):
Background Serotonin and melatonin are both derived from the amino acid L-tryptophan. Serotonin is a monoamine neurotransmitter found in the CNS and gut. In the CNS, it is causally involved in the regulation of mood, sleep, appetite, memory and learning [PMID 16615082]. Modulation of serotonin at synapses is the modus operandi of several classes of antidepressants. Serotonin in the periphery is expressed in the enterochromaffin cells of the gastrointestinal tract and regulates gut motility. Released from the enterochromaffin cells, it is taken up by platelets and plays a role in primary homeostasis and cell mediated immune responses [PMID 19630576]. Circulating serotonin derived from peripheral tissues is primarily metabolized in the liver to 5-hydroxyindole acetate, which is excreted in the urine, see serotonin degradation. Melatonin is a hormone regulating a number of different physiological functions including sleep induction, circadian rhythm, oxidative stress and immune response [PMID 9674691]. It is synthesized nocturnally in the pineal gland [PMID 20478436]. About this Pathway The biosynthesis of serotonin and melatonin utilize some common reactions starting from L-tryptophan. Tryptophan hydroxylase catalyzes the rate-limiting step of serotonin biosynthesis, the oxidation of L-tryptophan to 5-hydroxy-L-tryptophan [PMID 12379098]. The reaction, which occurs in the presence of molecular oxygen, requires tetrahydrobiopterin as a cofactor. Aromatic L-amino-acid decarboxylase is a pyridoxal 5-phosphate (PLP)-dependent enzyme that catalyzes the decarboxylation of 5-hydroxy-L-tryptophan to the indoleamine serotonin [PMID 1540578]. Serotonin N-acetyltransferase catalyzes the N-acetylation of serotonin to N-acetylserotonin, the rate-limiting step in melatonin synthesis. It is this enzyme which controls the circadian rhythm of melatonin production by the pineal gland. In all vertebrates, enzyme activity is highest at night time and activity decreases very rapidly upon exposure to light [PMID 9238858]. Rhythms in the mammalian pineal gland are set by afferent information derived from the endogenous clock in the hypothalamic suprachiasmatic nucleus (SCN). Acetylserotonin O-methyltransferase is the last enzyme of the melatonin biosynthesis pathway, catalyzing the transfer of a methyl group from S-adenosyl-L-methionine onto N-acetyl-serotonin, to produce melatonin. Melatonin levels are under strong genetic influence and have heterogeneous expression among individuals [PMID 21517957]. Abnormal melatonin synthesis has been reported as a risk factor for a variety of medical conditions, such as diabetes and psychiatric disorders [PMID 18516223].
